A KEGG organism pathway
Organism: Streptomyces actuosus (Prokaryotes > Bacteria > Actinomycetota > Streptomyces)
Genes are placed on KEGG's reference pathway by orthology. The organism may not use every step.
Only part of this genome's gene assignments is listed here.

## Genes
* DMT42_20745: undecaprenyl-phosphate alpha-N-acetylglucosaminyl 1-phosphate transferase [K02851; EC 2.7.8.33, 2.7.8.35]
* DMT42_26610: undecaprenyl-phosphate alpha-N-acetylglucosaminyl 1-phosphate transferase [K02851; EC 2.7.8.33, 2.7.8.35]

Name of this pathway: Exopolysaccharide biosynthesis - Streptomyces actuosus
KEGG pathway sact00543
Class: Metabolism > Glycan biosynthesis and metabolism

Extracellular polysaccharides or exopolysaccharides (EPS) are diverse macromolecules synthesized by microorganisms and secreted into the surrounding environment. Major parts of biofilms for bacterial communities are formed by exopolysaccharides, such as colonic acid, alginate, Psl polysaccharide, poly-N-acetyl-glucosamine and vibrio polysaccharide. Other examples of EPSs include amylovoran and stewartan in plant-pathogenic bacteria, as well as industrially used xanthan.
